leukotriene biosynthesis

Organism: Homo sapiens
Source: HumanCyc (gene list; steps from MetaCyc)
The source copy stores no step order; order and directions below are inferred from shared metabolites.

Identifier: PWY66-375
Pathway class: Hormone, Neurotransmitter, and Signaling Molecule Biosynthesis
Expected taxonomic range: Vertebrata
References: PMID 14770184, 17623009, 20097252

Summary (from the reference record of this pathway):
Leukotrienes are proinflammatory metabolites of arachidonic acid that activate and amplify innate and adaptive immune responses. They also have roles in pathologic immune responses, mediating contraction of bronchial smooth muscles and chemoattraction of lymphocytes. The enzymes in this pathway are therefore targets for therapeutic intervention in allergic responses [PMID 20097252]. Leukotriene B4 (LTB4) is a very potent chemoattractant, while LTC4 stimulates bronchial constriction in asthmatics. Enzymes in this biosynthetic pathway are also targets for cardiovascular therapies. Additional regulatory proteins are also candidate drug targets, such as the 5-lipoxygenase activating protein (FLAP), which has been linked to increased risk for myocardial infarction and stroke [PMID 14770184].

Reaction steps:
1. arachidonate + dioxygen => (6E,8Z,11Z,14Z)-(5s)-5-hydroperoxycosa-6,8,11,14-tetraenoate (EC 1.13.11.34; ARACHIDONATE-5-LIPOXYGENASE-RXN)
   enzyme: arachidonate 5-lipoxygenase, encoded by ALOX5
2. (6E,8Z,11Z,14Z)-(5s)-5-hydroperoxycosa-6,8,11,14-tetraenoate => leukotriene A4 + H2O (EC 1.13.11.34; RXN-8647)
   enzyme: arachidonate 5-lipoxygenase, encoded by ALOX5
3. leukotriene A4 + glutathione => leukotriene-C4 (EC 4.4.1.20; LEUKOTRIENE-C4-SYNTHASE-RXN)
   enzyme: leukotriene C4 synthase, encoded by LTC4S; located in membrane
4. leukotriene-C4 + a proteinogenic amino acid => an α-(γ-L-glutamyl)-L-amino acid + leukotriene-D4 (EC 2.3.2.2; RXN66-336)
5. leukotriene-D4 + H2O => glycine + leukotriene-E4 (EC 3.4.13.19; RXN66-337)
   enzyme: LTE4 dipeptidase, encoded by DPEP1
   enzyme: LTD4 dipeptidase 2, encoded by DPEP2
6. H2O + leukotriene A4 => leukotriene B4 (EC 3.3.2.6; LEUKOTRIENE-A4-HYDROLASE-RXN)
   enzyme: leukotriene A-4 hydrolase, encoded by LTA4H
   follows step 2

Genes (6): ALOX5, LTC4S, DPEP1, DPEP2, LTA4H, GSTM4
